# Protein translocation > chloroplast > inner envelope TIC translocation system > redox regulon complex

Organism: Anthoceros agrestis
Source: MapMan bin assignment (PLAZA 5.0)

Protein translocation > chloroplast > inner envelope TIC translocation system > redox regulon complex > component Tic55 (1):
AagrBONN_evm.TU.Sc2ySwM_344.3366

Identifier: 23.1.3.5
Parent bin: Protein translocation > chloroplast > inner envelope TIC translocation system
Child terms with annotated genes: Protein translocation > chloroplast > inner envelope TIC translocation system > redox regulon complex > component Tic55 (1)
